IGF1
Organism: Sus scrofa
Protein name: Insulin-like growth factor 1

Receptors in cell-cell communication lists:
- IGF1R (Insulin-like growth factor 1 receptor (Fragments)): listed by ConnectomeDB2025; inferred from the human pair; PMID 1852007
- ITGA6: listed by ConnectomeDB2025; inferred from the human pair; PMID 22351760
- ITGAV: listed by ConnectomeDB2025; inferred from the human pair; PMID 19578119
- ITGB3: listed by ConnectomeDB2025; inferred from the human pair; PMID 19578119
- ITGB4: listed by ConnectomeDB2025; inferred from the human pair; PMID 22351760